Organism: Sorghum bicolor
Source: MapMan bin assignment (PLAZA 5.0)

Genes assigned to this bin (1):
- LOC110432206 (UPF0235 protein At5g63440)

MapMan bin: Multi-process regulation > circadian clock system > transcriptional CCA1 coregulator (CSU4)
Identifier: 27.1.2
Parent bin: Multi-process regulation > circadian clock system
